Organism: Plasmodium chabaudi chabaudi. Proteins placed by automatic annotation (unreviewed entries).

Member: 2-methoxy-6-polyprenyl-1,4-benzoquinol methylase (EC 2.1.1.201). Genes: PCHAS_0304900 (A0A4V0K2B5)
  a 2-methoxy-6-(all-trans-polyprenyl)benzene-1,4-diol + S-adenosyl-L-methionine = a 5-methoxy-2-methyl-3-(all-trans-polyprenyl)benzene-1,4-diol + S-adenosyl-L-homocysteine + H(+) [RHEA:28286]

Pathway: ubiquinone biosynthesis (cofactor biosynthesis) in Plasmodium chabaudi chabaudi.
